Chondroitin sulfate biosynthesis in Dracunculus medinensis

Class: Glycan metabolism. Proteins placed by automatic annotation (unreviewed entries).

Member: protein xylosyltransferase (EC 2.4.2.26). Genes: DME_LOCUS4405 (A0A0N4U0G5)
  L-seryl-[protein] + UDP-alpha-D-xylose = 3-O-(beta-D-xylosyl)-L-seryl-[protein] + UDP + H(+) [RHEA:50192]
